spermidine hydroxycinnamic acid conjugates biosynthesis

Organism: Oryza nivara
Source: OnivaraCyc enzyme list, placed on PMN pathways by enzyme name (computationally predicted pathway/genome database)

Identifier: PWY-6442
Synonyms: spermidine phenylpropanoid conjugates biosynthesis; polyamine conjugates biosynthesis
Pathway class: Nitrogen-Containing Secondary Compound Biosynthesis
Evidence in the reference record: experimental
References: PMID 19077165, 19762055

Summary (from the reference record of this pathway):
Polyamine hydroxycinnamic acid conjugates (polyamine phenylpropanoid conjugates) belong to the larger group of hydroxycinnamic acid amides. Polyamine conjugates have been identified in flowers of many plant species. Their exact role has not been proved. They may offer pollen grains protection against environmental stresses such as UV irradiation as well as pathogen attack. The accumulation of polyamine conjugates in pollen has also been associated with fertility. Dihydroxyferuloyl-sinapoyl spermidine is the predominant polyamine conjugate found in Arabidopsis flowers buds [PMID 19077165]. The biosynthetic pathway leading to this spermidine conjugate has only been proposed recently. Biochemical and genetic data demonstrated the involvement of a spermidine hydroxycinnamoyl transferase (SHT), an O-methyltransferase (TSM1), and a cytochrome P450 monooxygenase (CYP98A8). Similar gene expression profiles were found for SHT, TSM1 and CYP98A8.

Reaction steps:
1. 3 (E)-4-coumaroyl-CoA + spermidine => 3 H+ + tricoumaroyl spermidine + 3 coenzyme A (EC 2.3.1.M34; RXN-11257)
   enzyme: spermidine:4-coumaroyl-CoA N-acyltransferase, encoded by ONIVA11G08250, ONIVA08G00880
2. tricoumaroyl spermidine + 3 reduced two electron carrier + 3 dioxygen => tricaffeoyl spermidine + 3 oxidized electron carrier + 3 H2O (EC 1.14.99; RXN-11260)
   no enzyme is linked to this step in the database
3. 3 (E)-caffeoyl-CoA + spermidine => 3 H+ + 3 coenzyme A + tricaffeoyl spermidine (EC 2.3.1.M34; RXN-11258)
   enzyme: spermidine:caffeoyl-CoA N-acyltransferase, encoded by ONIVA11G08250, ONIVA08G00880
4. 3 S-adenosyl-L-methionine + tricaffeoyl spermidine => 3 H+ + triferuloyl spermidine + 3 S-adenosyl-L-homocysteine (EC 2.1.1; RXN-11261)
   no enzyme is linked to this step in the database
   follows step 2
5. 3 feruloyl-CoA + spermidine => 3 H+ + 3 coenzyme A + triferuloyl spermidine (EC 2.3.1.M34; RXN-11259)
   enzyme: spermidine:feruloyl-CoA N-acyltransferase, encoded by ONIVA11G08250, ONIVA08G00880
6. triferuloyl spermidine + 3 dioxygen + 3 reduced two electron carrier => trihydroxyferuloyl spermidine + 3 H2O + 3 oxidized electron carrier (EC 1.14.99; RXN-11262)
   no enzyme is linked to this step in the database
   follows step 4
7. S-adenosyl-L-methionine + trihydroxyferuloyl spermidine => H+ + dihydroxyferuloyl-sinapoyl spermidine + S-adenosyl-L-homocysteine (EC 2.1.1; RXN-11263)
   no enzyme is linked to this step in the database

Genes (2): ONIVA11G08250, ONIVA08G00880
